Biotin biosynthesis in Domibacillus iocasae

Class: Cofactor biosynthesis. Proteins placed by automatic annotation (unreviewed entries).

Sub-pathway: biotin from 7,8-diaminononanoate
Step 2 of 2: biotin synthase (EC 2.8.1.6). Genes: bioB (BA724_02570, A0A1E7DRR0)
  (4R,5S)-dethiobiotin + (sulfur carrier)-SH + 2 reduced [2Fe-2S]-[ferredoxin] + 2 S-adenosyl-L-methionine = (sulfur carrier)-H + biotin + 2 5'-deoxyadenosine + 2 L-methionine + 2 oxidized [2Fe-2S]-[ferredoxin] [RHEA:22060]
